Valine, leucine and isoleucine biosynthesis - Klebsiella grimontii
KEGG pathway kgr00290
Organism: Klebsiella grimontii (Prokaryotes > Bacteria > Enterobacteria > Klebsiella)
Genes are placed on KEGG's reference pathway by orthology. The organism may not use every step.
Class: Metabolism > Amino acid metabolism

[Valine/isoleucine biosynthesis, pyruvate => valine / 2-oxobutanoate => isoleucine (module M00019, complete in this genome)]
Step 1: Pyruvate => (S)-2-Acetolactate. (S)-2-Acetolactate + CO2 <=> 2 Pyruvate (R00226, EC 2.2.1.6). Catalysed by acetolactate synthase I/II/III large subunit: ilvB (JJJ10_00170), alsS (JJJ10_12295), ilvI (JJJ10_23385), JJJ10_25825, JJJ10_26865; acetolactate synthase I/III small subunit: ilvN (JJJ10_00175), ilvN (JJJ10_23380); acetolactate synthase II small subunit: ilvM (JJJ10_26860).
Step 2: (S)-2-Acetolactate <=> 3-Hydroxy-3-methyl-2-oxobutanoic acid (R05071, EC 1.1.1.86). Catalysed by ketol-acid reductoisomerase: ilvC (JJJ10_26835).
Step 3: 3-Hydroxy-3-methyl-2-oxobutanoic acid <=> (R)-2,3-Dihydroxy-3-methylbutanoate. (R)-2,3-Dihydroxy-3-methylbutanoate + NADP+ <=> 3-Hydroxy-3-methyl-2-oxobutanoic acid + NADPH + H+ (R04440, EC 1.1.1.86). Catalysed by ketol-acid reductoisomerase: ilvC.
Alternative to steps 2-3: (S)-2-Acetolactate => (R)-2,3-Dihydroxy-3-methylbutanoate. (R)-2,3-Dihydroxy-3-methylbutanoate + NADP+ <=> (S)-2-Acetolactate + NADPH + H+ (R04439, EC 1.1.1.86). Catalysed by ketol-acid reductoisomerase: ilvC.
Step 4: (R)-2,3-Dihydroxy-3-methylbutanoate => 3-Methyl-2-oxobutanoic acid. (R)-2,3-Dihydroxy-3-methylbutanoate <=> 3-Methyl-2-oxobutanoic acid + H2O (R04441, EC 4.2.1.9). Catalysed by dihydroxy-acid dehydratase: ilvD (JJJ10_26850).
Step 5: 3-Methyl-2-oxobutanoic acid => L-Valine. L-Valine + 2-Oxoglutarate <=> 3-Methyl-2-oxobutanoic acid + L-Glutamate (R01214, EC 2.6.1.42). Catalysed by branched-chain amino acid aminotransferase: JJJ10_17915, JJJ10_26855.
Step 6: New starting compound: 2-Oxobutanoate => (S)-2-Aceto-2-hydroxybutanoate. Pyruvate + 2-Oxobutanoate <=> (S)-2-Aceto-2-hydroxybutanoate + CO2 (R08648, EC 2.2.1.6). Catalysed by acetolactate synthase I/II/III large subunit: ilvB, alsS, ilvI, JJJ10_25825, JJJ10_26865; acetolactate synthase I/III small subunit: ilvN; acetolactate synthase II small subunit: ilvM.
Step 7: (S)-2-Aceto-2-hydroxybutanoate <=> (R)-3-Hydroxy-3-methyl-2-oxopentanoate (R05069, EC 1.1.1.86). Catalysed by ketol-acid reductoisomerase: ilvC.
Step 8: (R)-3-Hydroxy-3-methyl-2-oxopentanoate <=> (R)-2,3-Dihydroxy-3-methylpentanoate. (R)-2,3-Dihydroxy-3-methylpentanoate + NADP+ <=> (R)-3-Hydroxy-3-methyl-2-oxopentanoate + NADPH + H+ (R05068, EC 1.1.1.86). Catalysed by ketol-acid reductoisomerase: ilvC.
Step 9: (R)-2,3-Dihydroxy-3-methylpentanoate => (S)-3-Methyl-2-oxopentanoic acid. (R)-2,3-Dihydroxy-3-methylpentanoate <=> (S)-3-Methyl-2-oxopentanoic acid + H2O (R05070, EC 4.2.1.9). Catalysed by dihydroxy-acid dehydratase: ilvD.
Step 10: (S)-3-Methyl-2-oxopentanoic acid => L-Isoleucine. L-Isoleucine + 2-Oxoglutarate <=> (S)-3-Methyl-2-oxopentanoic acid + L-Glutamate (R02199, EC 2.6.1.42). Catalysed by branched-chain amino acid aminotransferase: JJJ10_17915, JJJ10_26855.

[Leucine biosynthesis, 2-oxoisovalerate => 2-oxoisocaproate (module M00432, complete in this genome)]
Step 1: 3-Methyl-2-oxobutanoic acid + Acetyl-CoA => alpha-Isopropylmalate. alpha-Isopropylmalate + CoA <=> Acetyl-CoA + 3-Methyl-2-oxobutanoic acid + H2O (R01213, EC 2.3.3.13). Catalysed by 2-isopropylmalate synthase: leuA (JJJ10_06475), leuA (JJJ10_23405).
Step 2: alpha-Isopropylmalate <=> (2R,3S)-3-Isopropylmalate. alpha-Isopropylmalate <=> 2-Isopropylmaleate + H2O (R03968, EC 4.2.1.33). Catalysed by 3-isopropylmalate/(R)-2-methylmalate dehydratase large subunit: leuC (JJJ10_23415); 3-isopropylmalate/(R)-2-methylmalate dehydratase small subunit: leuD (JJJ10_23420). Then: (2R,3S)-3-Isopropylmalate <=> 2-Isopropylmaleate + H2O (R04001, EC 4.2.1.33). Catalysed by 3-isopropylmalate/(R)-2-methylmalate dehydratase large subunit: leuC; 3-isopropylmalate/(R)-2-methylmalate dehydratase small subunit: leuD.
Step 3: (2R,3S)-3-Isopropylmalate => 4-Methyl-2-oxopentanoate. (2R,3S)-3-Isopropylmalate + NAD+ <=> (2S)-2-Isopropyl-3-oxosuccinate + NADH + H+ (R04426, EC 1.1.1.85). Catalysed by 3-isopropylmalate dehydrogenase: leuB (JJJ10_23410). Then: 4-Methyl-2-oxopentanoate + CO2 <=> (2S)-2-Isopropyl-3-oxosuccinate (R01652). Non-enzymatic.

[Isoleucine biosynthesis, pyruvate => 2-oxobutanoate (module M00535, partly present)]
Step 1: Pyruvate => (R)-2-Methylmalate. Reaction R07399. No gene is listed for this step.
Step 2: (R)-2-Methylmalate => 2-Methylmaleate. (R)-2-Methylmalate <=> 2-Methylmaleate + H2O (R03896, EC 4.2.1.35). Catalysed by 3-isopropylmalate/(R)-2-methylmalate dehydratase large subunit: leuC; 3-isopropylmalate/(R)-2-methylmalate dehydratase small subunit: leuD.
Step 3: 2-Methylmaleate => D-erythro-3-Methylmalate. 2-Methylmaleate + H2O <=> D-erythro-3-Methylmalate (R03898, EC 4.2.1.35). Catalysed by 3-isopropylmalate/(R)-2-methylmalate dehydratase large subunit: leuC; 3-isopropylmalate/(R)-2-methylmalate dehydratase small subunit: leuD.
Step 4: D-erythro-3-Methylmalate => 2-Oxobutanoate. 2-Oxobutanoate + CO2 + NADH + H+ <=> D-erythro-3-Methylmalate + NAD+ (R00994, EC 1.1.1.85). Catalysed by 3-isopropylmalate dehydrogenase: leuB.

[Further reactions]
L-Threonine => 2-Oxobutanoate. L-Threonine <=> 2-Oxobutanoate + Ammonia (R00996, EC 4.3.1.19). Catalysed by threonine dehydratase: ilvA (JJJ10_26845).
3-Methyl-2-oxobutanoic acid <=> L-Valine. L-Valine + Pyruvate <=> 3-Methyl-2-oxobutanoic acid + L-Alanine (R01215, EC 2.6.1.66). Catalysed by valine--pyruvate aminotransferase: avtA (JJJ10_00990); alanine-synthesizing transaminase: alaA (JJJ10_08140).
L-Leucine <=> 4-Methyl-2-oxopentanoate. L-Leucine + 2-Oxoglutarate <=> 4-Methyl-2-oxopentanoate + L-Glutamate (R01090, EC 2.6.1.42). Catalysed by branched-chain amino acid aminotransferase: JJJ10_17915, JJJ10_26855.

[Modules complete in this genome]
Valine/isoleucine biosynthesis, pyruvate => valine / 2-oxobutanoate => isoleucine (M00019)
Isoleucine biosynthesis, threonine => 2-oxobutanoate => isoleucine (M00570)
Leucine biosynthesis, 2-oxoisovalerate => 2-oxoisocaproate (M00432)
